Chorismate biosynthesis in Pseudothauera nasutitermitis

Class: Metabolic intermediate biosynthesis. Proteins placed by automatic annotation (unreviewed entries).

Sub-pathway: chorismate from D-erythrose 4-phosphate and phosphoenolpyruvate
Step 1 of 7: 3-deoxy-7-phosphoheptulonate synthase (EC 2.5.1.54). Genes: aroG (E6C76_18530, A0A4S4AR93), E6C76_05660 (A0A4S4B1J9)
  D-erythrose 4-phosphate + phosphoenolpyruvate + H2O = 7-phospho-2-dehydro-3-deoxy-D-arabino-heptonate + phosphate [RHEA:14717]
Step 2 of 7: 3-dehydroquinate synthase (EC 4.2.3.4). Genes: aroB (E6C76_17060, A0A4S4AUQ4)
  7-phospho-2-dehydro-3-deoxy-D-arabino-heptonate = 3-dehydroquinate + phosphate [RHEA:21968]
Step 3 of 7: 3-dehydroquinate dehydratase (EC 4.2.1.10). Genes: aroQ (E6C76_19890, A0A4S4AQA4)
  3-dehydroquinate = 3-dehydroshikimate + H2O [RHEA:21096]
Step 4 of 7: shikimate dehydrogenase (NADP(+)) (EC 1.1.1.25). Genes: aroE (E6C76_20065, A0A4S4ATP9)
  shikimate + NADP(+) = 3-dehydroshikimate + NADPH + H(+) [RHEA:17737]
Step 5 of 7: shikimate kinase (EC 2.7.1.71). Genes: aroK (E6C76_17055, A0A4S4AT72)
  shikimate + ATP = 3-phosphoshikimate + ADP + H(+) [RHEA:13121]
Step 6 of 7: 3-phosphoshikimate 1-carboxyvinyltransferase (EC 2.5.1.19). Genes: aroA (E6C76_09515, A0A4V3WC52)
  3-phosphoshikimate + phosphoenolpyruvate = 5-O-(1-carboxyvinyl)-3-phosphoshikimate + phosphate [RHEA:21256]
Step 7 of 7: chorismate synthase (EC 4.2.3.5). Genes: aroC (E6C76_00175, A0A4S4B2J2)
  5-O-(1-carboxyvinyl)-3-phosphoshikimate = chorismate + phosphate [RHEA:21020]
